Organism: Mus musculus (translated from human by orthology)
Evidence: text mining, prediction, high-throughput screens or automatic expansion of pathway diagrams; not curated as such by hand

Text-mined or predicted regulation:
1. Hnf4a (Hepatocyte nuclear factor 4-alpha) induces transcription of [this gene product] [ARACNe-GTEx, ENCODE-proximal, ExTRI, PAZAR, DoRothEA confidence D; PMID 22589549]
2. Transcription factors without a cited paper, each regulates transcription of [this gene product]: Cebpa [PAZAR, DoRothEA confidence D]

Target: Anks4b
Identifier: Q8K3X6
Protein name: Ankyrin repeat and SAM domain-containing protein 4B